A KEGG organism pathway
Organism: Massilia sp. WG5 (Prokaryotes > Bacteria > Betaproteobacteria > Massilia)
Projected from a reference pathway through KEGG orthologs, so not all of it need apply to this organism.

Reactions:
Starch => Maltodextrin. Starch + n H2O <=> (n+1) Maltodextrin (R11261, EC 3.2.1.68). Catalysed by isoamylase: AM586_26505.
D-Glucose 1-phosphate => UDP-glucose. UTP + D-Glucose 1-phosphate <=> Diphosphate + UDP-glucose (R00289, EC 2.7.7.9). Catalysed by UTP--glucose-1-phosphate uridylyltransferase: AM586_17175.
Starch => D-Glucose 1-phosphate. Starch + Orthophosphate <=> Amylose + D-Glucose 1-phosphate (R02111, EC 2.4.1.1). Catalysed by pullulanase: AM586_23265, AM586_21075.
D-Glucose 1-phosphate <=> D-Glucose 6-phosphate (R08639, EC 5.4.2.2). Catalysed by phosphoglucomutase: AM586_23335; phosphomannomutase / phosphoglucomutase: AM586_24250.
D-Glucose => D-Glucose 6-phosphate. ATP + D-Glucose <=> ADP + D-Glucose 6-phosphate (R00299, EC 2.7.1.2). Catalysed by glucokinase: AM586_15725, AM586_23255, AM586_23275, AM586_06685.
alpha,alpha-Trehalose => D-Glucose + beta-D-Glucose 1-phosphate. alpha,alpha-Trehalose + Orthophosphate <=> D-Glucose + beta-D-Glucose 1-phosphate (R02727, EC 2.4.1.64). Catalysed by alpha,alpha-trehalose phosphorylase: AM586_07250.
beta-D-Glucose 1-phosphate <=> D-Glucose 6-phosphate (R11310, EC 5.4.2.6). Catalysed by beta-phosphoglucomutase: AM586_07255.
D-Glucose 6-phosphate <=> D-Fructose 6-phosphate (R00771, EC 5.3.1.9). Catalysed by glucose-6-phosphate isomerase: AM586_21960.
Cellobiose => D-Glucose. Cellobiose + H2O <=> 2 D-Glucose (R00306, EC 3.2.1.21). Catalysed by beta-glucosidase: AM586_03215, AM586_15730, AM586_03315; beta-glucosidase: AM586_03140, AM586_03265, AM586_15735.
Cellodextrin => Cellobiose + D-Glucose. Cellodextrin + (n-2) H2O <=> (n-2) D-Glucose + Cellobiose (R02887, EC 3.2.1.21). Catalysed by beta-glucosidase: AM586_03215, AM586_15730, AM586_03315; beta-glucosidase: AM586_03140, AM586_03265, AM586_15735.
Starch <=> Dextrin + Maltose (R02112, EC 3.2.1.1). Catalysed by alpha-amylase: AM586_23330.
Maltose => D-Glucose. Maltose + H2O <=> 2 D-Glucose (R00028, EC 3.2.1.20). Catalysed by alpha-glucosidase: AM586_05355, AM586_04200, AM586_23260.
Maltodextrin => Maltose. Maltodextrin + H2O <=> Maltose (R11262, EC 3.2.1.1). Catalysed by alpha-amylase: AM586_23330.
Sucrose => D-Glucose + D-Fructose. Sucrose + H2O <=> D-Fructose + D-Glucose (R00801, EC 3.2.1.20). Catalysed by alpha-glucosidase: AM586_05355, AM586_04200, AM586_23260.
D-Fructose => D-Fructose 6-phosphate. ATP + D-Fructose <=> ADP + D-Fructose 6-phosphate (R00760, EC 2.7.1.4). Catalysed by fructokinase: AM586_04185, AM586_26125.
beta-D-Glucoside => D-Glucose. beta-D-Glucoside + H2O <=> D-Glucose + ROH (R03527, EC 3.2.1.21). Catalysed by beta-glucosidase: AM586_03215, AM586_15730, AM586_03315; beta-glucosidase: AM586_03140, AM586_03265, AM586_15735.

Compounds on the reference map, across all species:
UDP-glucose; D-Glucose; D-Fructose 6-phosphate; Sucrose; D-Glucose 6-phosphate; D-Fructose; D-Glucose 1-phosphate; Cellobiose; Maltose; Isomaltose; Starch; Dextran; GDP-glucose; ADP-glucose; CDP-glucose; beta-D-Glucose 1-phosphate; alpha,alpha'-Trehalose 6-phosphate; Amylose; Dextrin; Cellulose; beta-D-Glucoside; 1,3-beta-D-Glucan; Cyclomaltodextrin; alpha,alpha-Trehalose; alpha-D-Glucose 1,6-bisphosphate; Levanbiose; Cellodextrin; Maltodextrin; Sucrose 6'-phosphate; Maltose 6'-phosphate; (2,1-beta-D-Fructosyl)n; 6-Phospho-beta-D-glucosyl-(1,4)-D-glucose; 3-Ketosucrose; Levan; 1-alpha-D-[(1->4)-alpha-D-Glucosyl](n-1)-alpha-D-glucopyranoside; Sucrose 6-phosphate; alpha-Maltose 1-phosphate

Name of this pathway: Starch and sucrose metabolism - Massilia sp. WG5
KEGG pathway masw00500
Class: Metabolism > Carbohydrate metabolism

Related pathways:
Glycolysis / Gluconeogenesis; Amino sugar and nucleotide sugar metabolism
